hydroxyjasmonate sulfate biosynthesis

Organism: Solanum melongena
Source: EggplantCyc enzyme list, placed on PMN pathways by enzyme name (computationally predicted pathway/genome database)

Identifier: PWY-6235
Synonyms: OHJA sulfate biosynthesis; hydroxyjasmonic acid sulfate biosynthesis
Pathway class: Jasmonate Biosynthesis
Linked pathways: a jasmonate -> jasmonic acid biosynthesis; (-)-jasmonate -> jasmonic acid biosynthesis
Evidence in the reference record: experimental
References: PMID 12637544

Summary (from the reference record of this pathway):
Jasmonates are an important class of compounds, related to jasmonic acid, found in many, if not all, plant species. These compounds may participate in a number of biological processes including resistance to herbivores and some pathogens, senescence, reproductive development, and protection against ozone (reviewed in [PMID 19025383, 16807821, 17513307]). Many different jasmonate precursors and jasmonate derivatives, including trans-12-hydroxyjasmonate (12-OHJA) and a 12-hydroxyjasmonate sulfate (12-OHJA sulfate) have been identified throughout the plant kingdom [PMID 17995915]. No biological activity has been attributed to the sulfated 12-OHJA derivative. Unlike the active compound, methyl JA, a 12-hydroxyjasmonate sulfate does not inhibit germination or root elongation in tomato seedlings [PMID 17995915]. Moreover, this is not likely to be a hydrolyzable storage form of hydroxyjasmonate because the Arabidopsis genome is not predicted to encode sulfatases [PMID 12637544]. The biological relevance of 12-OHJA is more ambiguous. trans-12-hydroxyjasmonate behaves the same as a 12-hydroxyjasmonate sulfate in root growth and germination assays in tomato, suggesting that it is also biologically inactive in that species [PMID 17995915]. However, 12-OHJA can induce tuber formation in potatoes. 12-OHJA also prompts distinct sets of transcriptional changes when compared to other jasmonates in tomato [PMID 17995915]. Neither of these compounds has been functionally characterized in Arabidopsis thaliana. Two enzymes are required for this biological pathway. To date, no hydroxylase capable of catalyzing the formation of trans-12-hydroxyjasmonate or an 11-hydroxyjasmonate have been identified. But, in vitro analyses have led to the indentification of an enzyme, sulfotransferase, capable of acting on both these substrates [PMID 12637544]. As seen with other aspects of the JA biosynthetic pathway, there may be multiple levels of regulation controlling the synthesis of these compounds. For example, transcript levels of the ST2A enzyme are up-regulated by its substrate, trans-12-hydroxyjasmonate indicating a possible feed-forward loop to tightly regulate the level of free 12-OHJA in Arabidopsis thaliana [PMID 12637544].

Reactions in order:
1. a jasmonate + dioxygen + NADPH + H+ => tuberonic acid + NADP+ + H2O (EC 1.14.13.dl; RXN-10450)
   no enzyme is linked to this step in the database
2. tuberonic acid + 3'-phosphoadenylyl-sulfate => adenosine 3',5'-bisphosphate + a 12-hydroxyjasmonate sulfate + H+ (EC 2.8.2; RXN-10451)
   enzyme: 12-hydroxyjasmonate sulfotransferase, encoded by SME2.5_00529.1_G00007.1

Genes (1): SME2.5_00529.1_G00007.1
